Organism: Rhodobacter xanthinilyticus. Proteins placed by automatic annotation (unreviewed entries).

Sub-pathway: UDP-alpha-D-glucuronate from UDP-alpha-D-glucose
Step 1 of 1: UDP-glucose 6-dehydrogenase (EC 1.1.1.22). Genes: LPB142_08295 (A0A1D9MBR9), LPB142_12320 (A0A1D9ME43)
  UDP-alpha-D-glucose + 2 NAD(+) + H2O = UDP-alpha-D-glucuronate + 2 NADH + 3 H(+) [RHEA:23596]

Pathway: UDP-alpha-D-glucuronate biosynthesis (nucleotide-sugar biosynthesis) in Rhodobacter xanthinilyticus.
